Siroheme biosynthesis in Proteus vulgaris

Class: Porphyrin-containing compound metabolism. Proteins placed by automatic annotation (unreviewed entries).

Sub-pathway: precorrin-2 from uroporphyrinogen III
Step 1 of 1: uroporphyrinogen-III C-methyltransferase (EC 2.1.1.107); sirohydrochlorin ferrochelatase (EC 4.99.1.4); precorrin-2 dehydrogenase (EC 1.3.1.76). Genes: cobA (GTH24_15925, A0A6G6SKM9), cobA (GTH24_10650, A0A6G6SKX3)
  uroporphyrinogen III + 2 S-adenosyl-L-methionine = precorrin-2 + 2 S-adenosyl-L-homocysteine + H(+) [RHEA:32459]
  siroheme + 2 H(+) = sirohydrochlorin + Fe(2+) [RHEA:24360]
  precorrin-2 + NAD(+) = sirohydrochlorin + NADH + 2 H(+) [RHEA:15613]
